IMP biosynthesis via de novo pathway in Spiribacter curvatus

Class: Purine metabolism. Proteins placed by automatic annotation (unreviewed entries).

Sub-pathway: IMP from 5-formamido-1-(5-phospho-D-ribosyl)imidazole-4-carboxamide
Step 1 of 1: IMP cyclohydrolase (EC 3.5.4.10); phosphoribosylaminoimidazolecarboxamide formyltransferase (EC 2.1.2.3). Genes: purH (SPICUR_08720, U5T4C6)
  IMP + H2O = 5-formamido-1-(5-phospho-D-ribosyl)imidazole-4-carboxamide [RHEA:18445]
  (6R)-10-formyltetrahydrofolate + 5-amino-1-(5-phospho-beta-D-ribosyl)imidazole-4-carboxamide = 5-formamido-1-(5-phospho-D-ribosyl)imidazole-4-carboxamide + (6S)-5,6,7,8-tetrahydrofolate [RHEA:22192]

Sub-pathway: N(1)-(5-phospho-D-ribosyl)glycinamide from 5-phospho-alpha-D-ribose 1-diphosphate
Step 1 of 2: amidophosphoribosyltransferase (EC 2.4.2.14). Genes: purF (SPICUR_07190, U5T526)
  5-phospho-beta-D-ribosylamine + L-glutamate + diphosphate = 5-phospho-alpha-D-ribose 1-diphosphate + L-glutamine + H2O [RHEA:14905]
Step 2 of 2: phosphoribosylamine--glycine ligase (EC 6.3.4.13). Genes: purD (SPICUR_08715, U5T5G5)
  5-phospho-beta-D-ribosylamine + glycine + ATP = N(1)-(5-phospho-beta-D-ribosyl)glycinamide + ADP + phosphate + H(+) [RHEA:17453]

Sub-pathway: N(2)-formyl-N(1)-(5-phospho-D-ribosyl)glycinamide from N(1)-(5-phospho-D-ribosyl)glycinamide (10-formyl THF route)
Step 1 of 1: phosphoribosylglycinamide formyltransferase 1 (EC 2.1.2.2). Genes: purN (SPICUR_02600, U5T5S0)
  N(1)-(5-phospho-beta-D-ribosyl)glycinamide + (6R)-10-formyltetrahydrofolate = N(2)-formyl-N(1)-(5-phospho-beta-D-ribosyl)glycinamide + (6S)-5,6,7,8-tetrahydrofolate + H(+) [RHEA:15053]

Sub-pathway: 5-amino-1-(5-phospho-D-ribosyl)imidazole from N(2)-formyl-N(1)-(5-phospho-D-ribosyl)glycinamide
Step 1 of 2: phosphoribosylformylglycinamidine synthase (EC 6.3.5.3). Genes: purL (SPICUR_02300, U5T1P6)
  N(2)-formyl-N(1)-(5-phospho-beta-D-ribosyl)glycinamide + L-glutamine + ATP + H2O = 2-formamido-N(1)-(5-O-phospho-beta-D-ribosyl)acetamidine + L-glutamate + ADP + phosphate + H(+) [RHEA:17129]
Step 2 of 2: phosphoribosylformylglycinamidine cyclo-ligase (EC 6.3.3.1). Genes: purM (SPICUR_02605, U5T478)
  2-formamido-N(1)-(5-O-phospho-beta-D-ribosyl)acetamidine + ATP = 5-amino-1-(5-phospho-beta-D-ribosyl)imidazole + ADP + phosphate + H(+) [RHEA:23032]

Sub-pathway: 5-amino-1-(5-phospho-D-ribosyl)imidazole-4-carboxylate from 5-amino-1-(5-phospho-D-ribosyl)imidazole (N5-CAIR route)
Step 1 of 2: 5-(carboxyamino)imidazole ribonucleotide synthase (EC 6.3.4.18). Genes: purK (SPICUR_01245, U5T1I1)
  5-amino-1-(5-phospho-beta-D-ribosyl)imidazole + hydrogencarbonate + ATP = 5-carboxyamino-1-(5-phospho-D-ribosyl)imidazole + ADP + phosphate + 2 H(+) [RHEA:19317]
Step 2 of 2: 5-(carboxyamino)imidazole ribonucleotide mutase (EC 5.4.99.18). Genes: purE (SPICUR_01240, U5T162)
  5-carboxyamino-1-(5-phospho-D-ribosyl)imidazole + H(+) = 5-amino-1-(5-phospho-D-ribosyl)imidazole-4-carboxylate [RHEA:13193]

Sub-pathway: 5-amino-1-(5-phospho-D-ribosyl)imidazole-4-carboxamide from 5-amino-1-(5-phospho-D-ribosyl)imidazole-4-carboxylate
Step 1 of 2: phosphoribosylaminoimidazolesuccinocarboxamide synthase (EC 6.3.2.6). Genes: purC (SPICUR_01780, U5T1S5)
  5-amino-1-(5-phospho-D-ribosyl)imidazole-4-carboxylate + L-aspartate + ATP = (2S)-2-[5-amino-1-(5-phospho-beta-D-ribosyl)imidazole-4-carboxamido]succinate + ADP + phosphate + 2 H(+) [RHEA:22628]
Step 2 of 2: adenylosuccinate lyase (EC 4.3.2.2). Genes: SPICUR_04305 (U5T2S8)
  (2S)-2-[5-amino-1-(5-phospho-beta-D-ribosyl)imidazole-4-carboxamido]succinate = 5-amino-1-(5-phospho-beta-D-ribosyl)imidazole-4-carboxamide + fumarate [RHEA:23920]
  N(6)-(1,2-dicarboxyethyl)-AMP = fumarate + AMP [RHEA:16853]

Sub-pathway: formate from 10-formyl-5,6,7,8-tetrahydrofolate
Step 1 of 1: formyltetrahydrofolate deformylase (EC 3.5.1.10). Genes: purU (SPICUR_02415, U5T5N8)
  (6R)-10-formyltetrahydrofolate + H2O = (6S)-5,6,7,8-tetrahydrofolate + formate + H(+) [RHEA:19833]
